Cysteine and methionine metabolism - Xylanimonas protaetiae
KEGG pathway xya00270
Organism: Xylanimonas protaetiae (Prokaryotes > Bacteria > Actinomycetota > Xylanimonas)
Genes are placed on KEGG's reference pathway by orthology. The organism may not use every step.
Class: Metabolism > Amino acid metabolism

Methionine biosynthesis, aspartate => homoserine => methionine (module M00017, complete in this genome):
Step 1: L-Aspartate => 4-Phospho-L-aspartate. ATP + L-Aspartate <=> ADP + 4-Phospho-L-aspartate (R00480, EC 2.7.2.4). Catalysed by aspartate kinase: ET471_06920.
Step 2: 4-Phospho-L-aspartate => L-Aspartate 4-semialdehyde. L-Aspartate 4-semialdehyde + Orthophosphate + NADP+ <=> 4-Phospho-L-aspartate + NADPH + H+ (R02291, EC 1.2.1.11). Catalysed by aspartate-semialdehyde dehydrogenase: ET471_06925.
Step 3: L-Aspartate 4-semialdehyde <=> L-Homoserine. L-Homoserine + NAD+ <=> L-Aspartate 4-semialdehyde + NADH + H+ (R01773, EC 1.1.1.3). Catalysed by homoserine dehydrogenase: ET471_01160. Alternatively: L-Homoserine + NADP+ <=> L-Aspartate 4-semialdehyde + NADPH + H+ (R01775, EC 1.1.1.3). Catalysed by homoserine dehydrogenase: ET471_01160.
Step 4: L-Homoserine <=> O-Succinyl-L-homoserine. Succinyl-CoA + L-Homoserine <=> CoA + O-Succinyl-L-homoserine (R01777, EC 2.3.1.46). Catalysed by homoserine O-acetyltransferase/O-succinyltransferase: ET471_03395.
Step 5: O-Succinyl-L-homoserine => L-Cystathionine. O-Succinyl-L-homoserine + L-Cysteine <=> L-Cystathionine + Succinate (R03260, EC 2.5.1.48). Catalysed by cystathionine gamma-synthase: ET471_02000, ET471_17335.
Step 6: From the product of step 3: L-Homoserine => O-Phospho-L-homoserine. ATP + L-Homoserine <=> ADP + O-Phospho-L-homoserine (R01771, EC 2.7.1.39). Catalysed by homoserine kinase: ET471_01150.
Step 7: O-Phospho-L-homoserine => L-Cystathionine. Reaction R13363. No gene is listed for this step.
Step 8: L-Cystathionine => L-Homocysteine. L-Cystathionine + H2O <=> L-Homocysteine + Ammonia + Pyruvate (R01286, EC 4.4.1.13). Catalysed by cysteine-S-conjugate beta-lyase: ET471_08950.
Step 9: L-Homocysteine => L-Methionine. 5-Methyltetrahydrofolate + L-Homocysteine <=> Tetrahydrofolate + L-Methionine (R00946, EC 2.1.1.13). Catalysed by 5-methyltetrahydrofolate--homocysteine methyltransferase: metH (ET471_15485). Alternatively: 5-Methyltetrahydropteroyltri-L-glutamate + L-Homocysteine <=> Tetrahydropteroyltri-L-glutamate + L-Methionine (R04405, EC 2.1.1.14). Catalysed by 5-methyltetrahydropteroyltriglutamate--homocysteine methyltransferase: metE (ET471_13865).

Cysteine biosynthesis, serine => cysteine (module M00021, complete in this genome):
Step 1: L-Serine <=> O-Acetyl-L-serine. L-Serine + Acetyl-CoA <=> O-Acetyl-L-serine + CoA (R00586, EC 2.3.1.30). Catalysed by serine O-acetyltransferase: cysE (ET471_10910).
Step 2: O-Acetyl-L-serine + Hydrogen sulfide => L-Cysteine. O-Acetyl-L-serine + Hydrogen sulfide <=> L-Cysteine + Acetate (R00897, EC 2.5.1.47). Catalysed by cysteine synthase: cysK (ET471_10915).

Methionine degradation (module M00035, partly present):
Step 1: L-Methionine => S-Adenosyl-L-methionine. Orthophosphate + Diphosphate + S-Adenosyl-L-methionine <=> ATP + L-Methionine + H2O (R00177, EC 2.5.1.6). Catalysed by S-adenosylmethionine synthetase: ET471_14405.
Step 2: S-Adenosyl-L-methionine => S-Adenosyl-L-homocysteine. S-Adenosyl-L-methionine + DNA cytosine <=> S-Adenosyl-L-homocysteine + 5-Methylcytosine in DNA (R04858, EC 2.1.1.37). Catalysed by DNA (cytosine-5)-methyltransferase 1: ET471_08240.
Step 3: S-Adenosyl-L-homocysteine => L-Homocysteine. S-Adenosyl-L-homocysteine + H2O <=> Adenosine + L-Homocysteine (R00192, EC 3.13.2.1). Catalysed by adenosylhomocysteinase: ET471_01480.
Step 4: L-Serine + L-Homocysteine => L-Cystathionine. Reaction R01290. No gene is listed for this step.

Further reactions:
* 5'-Methylthioadenosine => 5-Methylthio-D-ribose. 5'-Methylthioadenosine + H2O <=> Adenine + 5-Methylthio-D-ribose (R01401, EC 3.2.2.9). Catalysed by adenosylhomocysteine nucleosidase: ET471_13650.
* 5'-Methylthioadenosine => S-Methyl-5-thio-D-ribose 1-phosphate. 5'-Methylthioadenosine + Orthophosphate <=> Adenine + S-Methyl-5-thio-D-ribose 1-phosphate (R01402, EC 2.4.2.28). Catalysed by purine-nucleoside/S-methyl-5'-thioadenosine phosphorylase / adenosine deaminase: pgeF (ET471_11895).
* S-Adenosyl-L-homocysteine => S-Ribosyl-L-homocysteine. S-Adenosyl-L-homocysteine + H2O <=> S-Ribosyl-L-homocysteine + Adenine (R00194, EC 3.2.2.9). Catalysed by adenosylhomocysteine nucleosidase: ET471_13650.
* Methanethiol => L-Methionine. O-Acetyl-L-homoserine + Methanethiol <=> L-Methionine + Acetate (R00651, EC 2.5.1.49). Catalysed by O-acetylhomoserine (thiol)-lyase: ET471_03390.
* L-Homoserine => O-Acetyl-L-homoserine. Acetyl-CoA + L-Homoserine <=> CoA + O-Acetyl-L-homoserine (R01776, EC 2.3.1.31). Catalysed by homoserine O-acetyltransferase/O-succinyltransferase: ET471_03395.
* O-Acetyl-L-homoserine => L-Homocysteine. O-Acetyl-L-homoserine + Hydrogen sulfide <=> L-Homocysteine + Acetate (R01287, EC 2.5.1.49). Catalysed by O-acetylhomoserine (thiol)-lyase: ET471_03390.
* O-Acetyl-L-homoserine => L-Homocysteine. O-Acetyl-L-homoserine + Thiosulfate + Thioredoxin + H+ <=> L-Homocysteine + Sulfite + Thioredoxin disulfide + Acetate (R02026). Catalysed by cystathionine gamma-synthase: ET471_02000, ET471_17335; O-acetylhomoserine (thiol)-lyase: ET471_03390.
* O-Acetyl-L-homoserine => L-Cystathionine. O-Acetyl-L-homoserine + L-Cysteine <=> L-Cystathionine + Acetate (R03217, EC 2.5.1.48). Catalysed by cystathionine gamma-synthase: ET471_02000, ET471_17335.
* O-Succinyl-L-homoserine => 2-Oxobutanoate. O-Succinyl-L-homoserine + H2O <=> 2-Oxobutanoate + Succinate + Ammonia (R00999, EC 2.5.1.48). Catalysed by cystathionine gamma-synthase: ET471_02000, ET471_17335.
* 2-Oxobutanoate <=> (S)-2-Aminobutanoate. (S)-2-Aminobutanoate + 2-Oxoglutarate <=> 2-Oxobutanoate + L-Glutamate (R10991, EC 2.6.1.42). Catalysed by branched-chain amino acid aminotransferase: ET471_00370, ET471_15155.
* O-Succinyl-L-homoserine => L-Homocysteine. O-Succinyl-L-homoserine + Hydrogen sulfide <=> L-Homocysteine + Succinate (R01288, EC 2.5.1.48, 2.5.1.-). Catalysed by cystathionine gamma-synthase: ET471_02000, ET471_17335; O-succinylhomoserine sulfhydrylase: ET471_04025.
* L-Cysteine <=> Pyruvate. L-Cysteine + H2O <=> Hydrogen sulfide + Pyruvate + Ammonia (R00782, EC 4.4.1.13). Catalysed by cysteine-S-conjugate beta-lyase: ET471_08950.
* Mercaptopyruvate => 3-Mercaptolactate. 3-Mercaptolactate + NAD+ <=> Mercaptopyruvate + NADH + H+ (R03104, EC 1.1.1.27). Catalysed by L-lactate dehydrogenase: ET471_11740.
* Mercaptopyruvate => Pyruvate. Mercaptopyruvate + Thioredoxin <=> Hydrogen sulfide + Pyruvate + Thioredoxin disulfide (R03105, EC 2.8.1.2). Catalysed by thiosulfate/3-mercaptopyruvate sulfurtransferase: ET471_08830, ET471_09740.
* L-Cystine => Thiocysteine. L-Cystine + H2O <=> Pyruvate + Ammonia + Thiocysteine (R02408, EC 4.4.1.13). Catalysed by cysteine-S-conjugate beta-lyase: ET471_08950.
* O-Phospho-L-serine <=> 3-Phosphonooxypyruvate. O-Phospho-L-serine + 2-Oxoglutarate <=> 3-Phosphonooxypyruvate + L-Glutamate (R04173, EC 2.6.1.52). Catalysed by phosphoserine aminotransferase: ET471_02970.
* 3-Phosphonooxypyruvate <=> 3-Phospho-D-glycerate. 3-Phospho-D-glycerate + NAD+ <=> 3-Phosphonooxypyruvate + NADH + H+ (R01513, EC 1.1.1.95). Catalysed by D-3-phosphoglycerate dehydrogenase / 2-oxoglutarate reductase: ET471_11760.
* O-Phospho-L-serine => L-Cysteine. O-Phospho-L-serine + Hydrogen sulfide <=> L-Cysteine + Orthophosphate (R07274, EC 2.5.1.47). Catalysed by cysteine synthase: cysK.

Modules complete in this genome:
* Cysteine biosynthesis, serine => cysteine (M00021)
* Methionine biosynthesis, aspartate => homoserine => methionine (M00017)
